# Cysteine and methionine metabolism - Granulicatella adiacens
KEGG pathway gad00270
Organism: Granulicatella adiacens (Prokaryotes > Bacteria > Bacilli > Granulicatella)
Projected from a reference pathway through KEGG orthologs, so not all of it need apply to this organism.
Only part of this genome's gene assignments is listed here.
Class: Metabolism > Amino acid metabolism

[Cysteine biosynthesis, serine => cysteine (module M00021, complete in this genome)]
1. L-Serine <=> O-Acetyl-L-serine. L-Serine + Acetyl-CoA <=> O-Acetyl-L-serine + CoA (R00586, EC 2.3.1.30). Catalysed by serine O-acetyltransferase: cysE (K8O88_04085).
2. O-Acetyl-L-serine + Hydrogen sulfide => L-Cysteine. O-Acetyl-L-serine + Hydrogen sulfide <=> L-Cysteine + Acetate (R00897, EC 2.5.1.47). Catalysed by cysteine synthase: cysK (K8O88_06435).

[Methionine biosynthesis, aspartate => homoserine => methionine (module M00017, partly present)]
1. L-Aspartate => 4-Phospho-L-aspartate. ATP + L-Aspartate <=> ADP + 4-Phospho-L-aspartate (R00480, EC 2.7.2.4). Catalysed by aspartate kinase: K8O88_00905.
2. 4-Phospho-L-aspartate => L-Aspartate 4-semialdehyde. L-Aspartate 4-semialdehyde + Orthophosphate + NADP+ <=> 4-Phospho-L-aspartate + NADPH + H+ (R02291, EC 1.2.1.11). Catalysed by aspartate-semialdehyde dehydrogenase: K8O88_02655.
3. L-Aspartate 4-semialdehyde <=> L-Homoserine. L-Homoserine + NAD+ <=> L-Aspartate 4-semialdehyde + NADH + H+ (R01773, EC 1.1.1.3). Catalysed by homoserine dehydrogenase: K8O88_08205. Alternatively: L-Homoserine + NADP+ <=> L-Aspartate 4-semialdehyde + NADPH + H+ (R01775, EC 1.1.1.3). Catalysed by homoserine dehydrogenase: K8O88_08205.
4. L-Homoserine <=> O-Succinyl-L-homoserine. Reaction R01777.
5. O-Succinyl-L-homoserine => L-Cystathionine. Reaction R03260.
6. From the product of step 3: L-Homoserine => O-Phospho-L-homoserine. ATP + L-Homoserine <=> ADP + O-Phospho-L-homoserine (R01771, EC 2.7.1.39). Catalysed by homoserine kinase: thrB (K8O88_08210).
7. O-Phospho-L-homoserine => L-Cystathionine. Reaction R13363.
8. L-Cystathionine => L-Homocysteine. L-Cystathionine + H2O <=> L-Homocysteine + Ammonia + Pyruvate (R01286, EC 4.4.1.13). Catalysed by cysteine-S-conjugate beta-lyase: K8O88_05715.
9. L-Homocysteine => L-Methionine. Reaction R00946 or R04405.

[Cysteine biosynthesis, methionine => cysteine (module M00609, partly present)]
1. L-Methionine => S-Adenosyl-L-methionine. Orthophosphate + Diphosphate + S-Adenosyl-L-methionine <=> ATP + L-Methionine + H2O (R00177, EC 2.5.1.6). Catalysed by S-adenosylmethionine synthetase: metK (K8O88_09110).
2. S-Adenosyl-L-methionine => S-Adenosyl-L-homocysteine. Reaction R10404.
3. S-Adenosyl-L-homocysteine => S-Ribosyl-L-homocysteine. S-Adenosyl-L-homocysteine + H2O <=> S-Ribosyl-L-homocysteine + Adenine (R00194, EC 3.2.2.9). Catalysed by adenosylhomocysteine nucleosidase: K8O88_00995, K8O88_06210.
4. S-Ribosyl-L-homocysteine => L-Homocysteine. S-Ribosyl-L-homocysteine <=> (S)-4,5-Dihydroxypentane-2,3-dione + L-Homocysteine (R01291, EC 4.4.1.21). Catalysed by S-ribosylhomocysteine lyase: K8O88_06220.
5. L-Homocysteine => L-Cystathionine. Reaction R10305.
6. L-Cystathionine <=> L-Cysteine. Reaction R01001.

[Further reactions]
  5'-Methylthioadenosine => 5-Methylthio-D-ribose. 5'-Methylthioadenosine + H2O <=> Adenine + 5-Methylthio-D-ribose (R01401, EC 3.2.2.9). Catalysed by adenosylhomocysteine nucleosidase: K8O88_00995, K8O88_06210.
  S-Adenosyl-L-methionine => S-Adenosyl-L-homocysteine. S-Adenosyl-L-methionine + DNA cytosine <=> S-Adenosyl-L-homocysteine + 5-Methylcytosine in DNA (R04858, EC 2.1.1.37). Catalysed by DNA (cytosine-5)-methyltransferase 1: dcm (K8O88_08655).
  2-Oxobutanoate <=> (S)-2-Aminobutanoate. (S)-2-Aminobutanoate + 2-Oxoglutarate <=> 2-Oxobutanoate + L-Glutamate (R10991, EC 2.6.1.42). Catalysed by branched-chain amino acid aminotransferase: K8O88_02305.
  L-Cysteine <=> Pyruvate. L-Cysteine + H2O <=> Hydrogen sulfide + Pyruvate + Ammonia (R00782, EC 4.4.1.13). Catalysed by cysteine-S-conjugate beta-lyase: K8O88_05715.
  Mercaptopyruvate => 3-Mercaptolactate. 3-Mercaptolactate + NAD+ <=> Mercaptopyruvate + NADH + H+ (R03104, EC 1.1.1.27). Catalysed by L-lactate dehydrogenase: K8O88_06350.
  L-Cystine => Thiocysteine. L-Cystine + H2O <=> Pyruvate + Ammonia + Thiocysteine (R02408, EC 4.4.1.13). Catalysed by cysteine-S-conjugate beta-lyase: K8O88_05715.
  L-Serine => Dehydroalanine. L-Serine <=> Dehydroalanine + H2O (R00590, EC 4.3.1.17). Catalysed by L-serine dehydratase: sdaAB (K8O88_05470), sdaAA (K8O88_05475).
  O-Phospho-L-serine => L-Cysteine. O-Phospho-L-serine + Hydrogen sulfide <=> L-Cysteine + Orthophosphate (R07274, EC 2.5.1.47). Catalysed by cysteine synthase: cysK.

[Modules complete in this genome]
  Cysteine biosynthesis, serine => cysteine (M00021)
